RNA polymerase - Brevundimonas naejangsanensis
KEGG pathway bne03020
Organism: Brevundimonas naejangsanensis (Prokaryotes > Bacteria > Alphaproteobacteria > Brevundimonas)
Genes are placed on KEGG's reference pathway by orthology. The organism may not use every step.
Class: Genetic Information Processing > Transcription

[Genes]
* DA69_07615: DNA-directed RNA polymerase subunit beta [K03043; EC 2.7.7.6]
* DA69_07610: DNA-directed RNA polymerase subunit beta' [K03046; EC 2.7.7.6]
* DA69_07430: DNA-directed RNA polymerase subunit alpha [K03040; EC 2.7.7.6]
* DA69_06545: DNA-directed RNA polymerase subunit omega [K03060; EC 2.7.7.6]
